Sirt2
Organism: Rattus norvegicus (translated from human by orthology)
Evidence: text mining, prediction, high-throughput screens or automatic expansion of pathway diagrams; not curated as such by hand
Identifier: A0A8I5ZQA3

Text-mined or predicted regulation:
Anxa1 acts on Sirt2 [Sparser; PMID 18332217, 20680393]
A0A8I6A6S0 acts on Sirt2 [REACH; PMID 31825824]
A6K295 acts on Sirt2 [REACH; PMID 31825824]
Ccna2 acts on Sirt2 [Sparser; PMID 20680393]
Egf acts on Sirt2 [BEL-Large-Corpus; PMID 17081983]
Gsk3b acts on Sirt2 [Sparser; PMID 31105527]
Nkx2-2 induces transcription of Sirt2 [ExTRI; PMID 21669943]
Transcription factors without a cited paper, each regulates transcription of Sirt2: A0A8I5ZMQ8, Egr1, Hnf4a, Prdm14, Tal1 [PAZAR, DoRothEA confidence D]; A6IYS9 [ARACNe-GTEx, ReMap, DoRothEA confidence C]; A6KCI3 [JASPAR, ReMap, DoRothEA confidence C]; E2f5, Srebf1 [ReMap, DoRothEA confidence D]; Ets1 [ENCODE-proximal, PAZAR, DoRothEA confidence D]; Nfkb1, Six5, Yy1, Zfp263 [ENCODE-proximal]; Nfya [ENCODE-proximal, HOCOMOCO, JASPAR, ReMap, DoRothEA confidence C]; Nfyb [ENCODE-proximal, ReMap, DoRothEA confidence D]